# RNA biosynthesis > transcriptional regulation (part 1 of 5)

Organism: Saccharum spontaneum
Source: MapMan bin assignment (PLAZA 5.0)

RNA biosynthesis > transcriptional regulation > C2C2 transcription factor superfamily (263):
Sspon.03G0009690-2P, Sspon.07G0007040-1A, Sspon.01G0017670-3P, Sspon.07G0020490-2B, Sspon.04G0008520-4D, Sspon.01G0026670-4D, Sspon.05G0000770-1A, Sspon.04G0004590-2B, Sspon.03G0006610-2B, Sspon.05G0024260-3D, Sspon.07G0019230-4D, Sspon.02G0036490-2D, Sspon.03G0009690-2B, Sspon.08G0021500-3D, Sspon.01G0020460-1A, Sspon.03G0014620-2B, Sspon.07G0012560-1A, Sspon.07G0019230-1P, Sspon.08G0021500-2C, Sspon.04G0007300-3C, Sspon.04G0007300-4P, Sspon.02G0036490-1B, Sspon.01G0031320-5P, Sspon.01G0007380-3D, Sspon.04G0027440-1B,
Sspon.02G0044710-1B, Sspon.01G0055240-1C, Sspon.03G0036880-1B, Sspon.01G0014140-3D, Sspon.01G0003970-2B, Sspon.03G0046570-1D, Sspon.04G0008520-3P, Sspon.03G0036880-1P, Sspon.01G0046600-1B, Sspon.01G0007380-1A, Sspon.04G0023660-4P, Sspon.07G0004380-1A, Sspon.04G0023660-2P, Sspon.01G0026670-1A, Sspon.02G0044710-3D, Sspon.04G0023270-2C, Sspon.03G0004780-4D, Sspon.05G0006300-1P, Sspon.07G0001410-1A, Sspon.04G0004240-1A, Sspon.06G0002910-2B, Sspon.08G0007030-2B, Sspon.03G0006610-2P, Sspon.07G0004380-3D, Sspon.07G0019230-2B,
Sspon.04G0004240-2C, Sspon.04G0007300-2P, Sspon.01G0019030-4D, Sspon.04G0001190-2C, Sspon.02G0029990-3D, Sspon.01G0031830-2B, Sspon.04G0007310-1A, Sspon.04G0007310-2P, Sspon.02G0012270-1A, Sspon.03G0038560-1C, Sspon.01G0044200-2C, Sspon.07G0022720-1B, Sspon.01G0023520-2C, Sspon.02G0034850-2D, Sspon.03G0038560-2D, Sspon.01G0019030-1A, Sspon.02G0000150-2B, Sspon.01G0046140-2C, Sspon.04G0023660-1B, Sspon.01G0036050-3D, Sspon.02G0036490-1T, Sspon.03G0025600-1B, Sspon.04G0019670-2B, Sspon.03G0006610-1A, Sspon.01G0023520-1A,
Sspon.05G0030270-1B, Sspon.02G0045500-1B, Sspon.06G0002910-3C, Sspon.07G0022720-2C, Sspon.01G0031320-2P, Sspon.04G0023660-1T, Sspon.01G0031830-3D, Sspon.01G0017670-3C, Sspon.04G0007300-3P, Sspon.06G0012500-4D, Sspon.04G0027440-2D, Sspon.02G0023930-3D, Sspon.06G0000620-1P, Sspon.01G0017670-2B, Sspon.03G0009690-3P, Sspon.01G0044970-2D, Sspon.04G0007310-1P, Sspon.02G0032990-3D, Sspon.05G0024260-1B, Sspon.04G0023660-3P, Sspon.03G0009690-1A, Sspon.04G0023660-1P, Sspon.06G0012500-1A, Sspon.01G0045340-3D, Sspon.04G0008520-1P,
Sspon.03G0022920-3C, Sspon.01G0002620-4D, Sspon.04G0007310-2B, Sspon.03G0022920-1A, Sspon.01G0003970-1A, Sspon.07G0012560-2B, Sspon.01G0021070-1A, Sspon.01G0046140-1B, Sspon.07G0011100-2B, Sspon.08G0021500-1B, Sspon.03G0004780-2B, Sspon.03G0031950-2D, Sspon.04G0007300-1A, Sspon.03G0014620-3C, Sspon.05G0007690-3D, Sspon.02G0023930-1A, Sspon.08G0002360-4D, Sspon.08G0017500-1B, Sspon.03G0004780-3C, Sspon.07G0020490-1A, Sspon.08G0009590-2C, Sspon.01G0058910-1D, Sspon.06G0000620-2B, Sspon.05G0030270-2C, Sspon.04G0023660-2C,
Sspon.01G0017670-1A, Sspon.08G0002360-3C, Sspon.07G0004380-2C, Sspon.08G0002360-1A, Sspon.01G0031830-1A, Sspon.02G0032990-2C, Sspon.08G0009590-1A, Sspon.01G0002620-3C, Sspon.05G0024260-2C, Sspon.05G0006300-1A, Sspon.03G0009690-3C, Sspon.04G0004590-1A, Sspon.07G0020490-4D, Sspon.07G0019230-3C, Sspon.05G0006300-3C, Sspon.06G0000620-1A, Sspon.04G0007300-1P, Sspon.04G0023270-1B, Sspon.01G0021070-2C, Sspon.04G0007300-2B, Sspon.03G0036880-2C, Sspon.07G0020490-3C, Sspon.01G0044200-1B, Sspon.01G0019030-2B, Sspon.02G0045500-2D,
Sspon.01G0026670-2B, Sspon.08G0002360-2B, Sspon.02G0031740-2B, Sspon.08G0007030-1A, Sspon.05G0006300-3P, Sspon.07G0012290-2B, Sspon.02G0006860-1A, Sspon.04G0008520-2P, Sspon.01G0031320-3P, Sspon.04G0018450-2B, Sspon.01G0017670-4D, Sspon.04G0019670-1A, Sspon.07G0011100-3D, Sspon.02G0029990-1P, Sspon.04G0008520-2B, Sspon.03G0031950-1B, Sspon.01G0045340-2C, Sspon.03G0006610-3C, Sspon.05G0030270-3D, Sspon.06G0002910-4D, Sspon.07G0012290-3D, Sspon.01G0045340-1P, Sspon.07G0011100-1A, Sspon.06G0015810-1A, Sspon.04G0032400-2D,
Sspon.02G0032990-1B, Sspon.01G0031320-2B, Sspon.04G0001190-3D, Sspon.07G0001410-3C, Sspon.04G0008520-3C, Sspon.05G0006300-2P, Sspon.03G0006610-1P, Sspon.03G0006610-3P, Sspon.02G0000150-1A, Sspon.01G0017670-2P, Sspon.05G0007690-2C, Sspon.01G0046600-2D, Sspon.04G0007310-4P, Sspon.01G0031320-1P, Sspon.07G0001410-2B, Sspon.03G0014620-1P, Sspon.03G0022920-2B, Sspon.01G0031320-4P, Sspon.08G0001580-1A, Sspon.05G0000770-1T, Sspon.03G0034740-2C, Sspon.05G0007690-1A, Sspon.02G0023930-2C, Sspon.03G0014620-1A, Sspon.05G0036650-1C,
Sspon.01G0028780-2B, Sspon.01G0007380-2B, Sspon.01G0045340-1B, Sspon.05G0006300-2B, Sspon.06G0031130-1C, Sspon.04G0007310-3C, Sspon.04G0007300-6P, Sspon.05G0006190-1A, Sspon.08G0007030-3C, Sspon.01G0017670-1P, Sspon.01G0014140-2B, Sspon.06G0012500-2B, Sspon.04G0004590-3C, Sspon.08G0001580-2D, Sspon.01G0036050-1B, Sspon.06G0002910-1A, Sspon.05G0006300-4D, Sspon.02G0044710-1P, Sspon.07G0029170-1B, Sspon.04G0018450-1A, Sspon.03G0009690-4D, Sspon.01G0026670-3C, Sspon.01G0044970-1B, Sspon.08G0007030-4D, Sspon.02G0029990-1A,
Sspon.01G0002620-2B, Sspon.04G0008520-1A, Sspon.04G0023660-3D, Sspon.04G0007300-5P, Sspon.05G0007690-1P, Sspon.02G0044710-2C, Sspon.04G0007310-4D, Sspon.01G0023520-3D, Sspon.01G0036050-2C, Sspon.01G0014140-1A, Sspon.01G0044200-3D, Sspon.07G0007040-2C, Sspon.08G0021500-1T, Sspon.01G0002620-1A, Sspon.01G0031320-3C, Sspon.01G0028780-1A, Sspon.05G0036650-1P, Sspon.02G0031740-1A, Sspon.04G0001190-1P, Sspon.07G0012560-3C, Sspon.03G0034740-1B, Sspon.04G0007310-3P, Sspon.01G0031320-4D, Sspon.01G0030040-1A, Sspon.08G0007030-1P,
Sspon.03G0006610-4D, Sspon.04G0007300-4D, Sspon.07G0019230-1A, Sspon.03G0036880-3D, Sspon.04G0001190-2P, Sspon.03G0004780-1A, Sspon.01G0030040-1P, Sspon.02G0029990-2C, Sspon.07G0019240-1A, Sspon.02G0012270-2C, Sspon.01G0031320-1A, Sspon.01G0019030-3C, Sspon.07G0012290-1A

RNA biosynthesis > transcriptional regulation > transcription factor (E2F) (20):
Sspon.04G0010690-1A Sspon.04G0010690-2B Sspon.04G0010690-3C Sspon.04G0022550-1B Sspon.04G0022550-2D Sspon.05G0011720-1A Sspon.05G0011720-2C Sspon.05G0011730-4D Sspon.05G0025930-1B Sspon.05G0027700-1B Sspon.05G0027700-1P Sspon.05G0027700-2D Sspon.07G0018820-1A Sspon.07G0018820-2B Sspon.07G0018820-3C Sspon.07G0018820-4D Sspon.08G0010770-1A Sspon.08G0010770-2B Sspon.08G0010770-3C Sspon.08G0010770-4D

RNA biosynthesis > transcriptional regulation > transcription factor (EIL) (18):
- Sspon.01G0008670-1A
- Sspon.01G0008670-1P
- Sspon.01G0008670-2B
- Sspon.01G0008670-2P
- Sspon.01G0008670-3D
- Sspon.01G0008670-3P
- Sspon.02G0011630-1A
- Sspon.02G0011630-1P
- Sspon.02G0011630-2C
- Sspon.02G0011630-3D
- Sspon.04G0009870-1A
- Sspon.04G0009870-1P
- Sspon.04G0009870-2B
- Sspon.04G0009870-2P
- Sspon.04G0009870-3C
- Sspon.04G0009870-4D
- Sspon.06G0001650-1A
- Sspon.06G0001650-2C

RNA biosynthesis > transcriptional regulation > transcription factor (GRAS) (190):
Sspon.01G0000260-1A, Sspon.01G0000260-1P, Sspon.01G0000260-2B, Sspon.01G0000260-2P, Sspon.01G0000260-3C, Sspon.01G0000260-3P, Sspon.01G0000260-4P, Sspon.01G0012090-1A, Sspon.01G0012090-2B, Sspon.01G0022450-1A, Sspon.01G0022450-1P, Sspon.01G0022450-2P, Sspon.01G0027510-1A, Sspon.01G0027510-2B, Sspon.01G0035510-1B, Sspon.01G0035510-1P, Sspon.01G0035510-2C, Sspon.01G0040610-1B, Sspon.01G0040610-1P, Sspon.01G0040610-2C, Sspon.01G0040610-3D, Sspon.01G0042490-1B, Sspon.01G0042490-1P, Sspon.01G0042490-2C, Sspon.01G0045010-1B,
Sspon.01G0045010-1P, Sspon.01G0045010-2C, Sspon.01G0045010-3D, Sspon.01G0045030-1B, Sspon.01G0046970-1B, Sspon.01G0046970-1P, Sspon.01G0046970-2C, Sspon.01G0049120-1B, Sspon.01G0051830-1C, Sspon.01G0051830-1P, Sspon.01G0051830-2D, Sspon.02G0000230-1A, Sspon.02G0003490-1A, Sspon.02G0003490-2B, Sspon.02G0004290-1A, Sspon.02G0004290-1P, Sspon.02G0004290-2C, Sspon.02G0004400-1P, Sspon.02G0004400-2B, Sspon.02G0004400-3D, Sspon.02G0004900-1A, Sspon.02G0004900-1T, Sspon.02G0004900-2B, Sspon.02G0004900-3D, Sspon.02G0029230-1A,
Sspon.02G0029230-1P, Sspon.02G0029230-2C, Sspon.02G0029230-3D, Sspon.02G0029240-1A, Sspon.02G0029250-1A, Sspon.02G0045780-3D, Sspon.02G0047740-1C, Sspon.02G0047740-2D, Sspon.02G0048110-2D, Sspon.02G0056060-1D, Sspon.02G0059290-1D, Sspon.02G0059290-1P, Sspon.03G0000950-1A, Sspon.03G0000950-2D, Sspon.03G0002940-1A, Sspon.03G0002940-2C, Sspon.03G0002940-3D, Sspon.03G0010300-1A, Sspon.03G0010300-2B, Sspon.03G0010300-3D, Sspon.03G0026750-1B, Sspon.03G0026750-2C, Sspon.03G0026750-3D, Sspon.04G0006230-1A, Sspon.04G0006230-1P,
Sspon.04G0006230-2C, Sspon.04G0006230-2P, Sspon.04G0006230-3D, Sspon.04G0006810-1A, Sspon.04G0006810-1P, Sspon.04G0006810-2C, Sspon.04G0006820-1A, Sspon.04G0006820-2B, Sspon.04G0023860-1B, Sspon.04G0023860-2C, Sspon.05G0010530-1A, Sspon.05G0010530-2C, Sspon.05G0010530-3D, Sspon.05G0018870-1A, Sspon.05G0018870-2C, Sspon.05G0019960-1A, Sspon.05G0019960-2B, Sspon.05G0019960-3C, Sspon.05G0019970-1A, Sspon.05G0019970-2D, Sspon.05G0019980-2B, Sspon.05G0020760-1A, Sspon.05G0020760-1P, Sspon.05G0020760-2B, Sspon.05G0020760-2P,
Sspon.05G0020760-3C, Sspon.05G0020760-4D, Sspon.05G0025750-1B, Sspon.05G0025750-2C, Sspon.05G0025750-3D, Sspon.05G0035900-1C, Sspon.05G0035910-1C, Sspon.06G0016490-1A, Sspon.06G0016490-2B, Sspon.06G0016490-3D, Sspon.06G0018290-1A, Sspon.06G0018290-1T, Sspon.06G0018290-2B, Sspon.06G0018290-4D, Sspon.06G0019030-1A, Sspon.06G0019030-1P, Sspon.06G0019030-2D, Sspon.06G0019050-1A, Sspon.06G0019050-2C, Sspon.06G0019070-1A, Sspon.06G0025140-1B, Sspon.06G0026980-1B, Sspon.06G0026980-2C, Sspon.06G0026990-1B, Sspon.06G0026990-2D,
Sspon.06G0027000-1B, Sspon.06G0027000-2C, Sspon.06G0027010-1B, Sspon.06G0027740-1B, Sspon.06G0027740-2C, Sspon.06G0027770-1B, Sspon.06G0027770-2D, Sspon.06G0027790-1B, Sspon.06G0027790-2D, Sspon.06G0027820-2C, Sspon.06G0031150-1C, Sspon.06G0031160-1C, Sspon.06G0031190-2D, Sspon.06G0035700-1D, Sspon.06G0036090-1D, Sspon.06G0036120-1D, Sspon.06G0036130-1D, Sspon.06G0036170-1D, Sspon.07G0004780-1A, Sspon.07G0004780-2B, Sspon.07G0004780-3C, Sspon.07G0004780-4D, Sspon.07G0007610-1A, Sspon.07G0007610-2B, Sspon.07G0007610-3C,
Sspon.07G0009270-1A, Sspon.07G0009270-1T, Sspon.07G0009270-2B, Sspon.07G0009270-3D, Sspon.07G0011440-1A, Sspon.07G0011450-1A, Sspon.07G0011460-1A, Sspon.07G0011460-1P, Sspon.07G0011460-2B, Sspon.07G0011460-3C, Sspon.07G0011460-4D, Sspon.07G0013240-1A, Sspon.07G0013250-1A, Sspon.07G0013250-2C, Sspon.07G0015830-1A, Sspon.07G0015830-1P, Sspon.07G0015830-2B, Sspon.07G0015830-3C, Sspon.07G0015830-4D, Sspon.07G0017070-1A, Sspon.07G0017070-1P, Sspon.07G0017070-1T, Sspon.07G0017070-2B, Sspon.07G0017070-3C, Sspon.07G0017070-4D,
Sspon.07G0018970-1A, Sspon.07G0018970-2B, Sspon.07G0018970-3C, Sspon.07G0022750-1B, Sspon.07G0022750-2D, Sspon.07G0026060-1B, Sspon.07G0026060-2D, Sspon.07G0036100-1D, Sspon.08G0005990-1A, Sspon.08G0005990-1P, Sspon.08G0005990-2C, Sspon.08G0005990-3D, Sspon.08G0024010-1T, Sspon.08G0024010-2D, Sspon.08G0030550-1D

RNA biosynthesis > transcriptional regulation > transcription factor (HSF) (95):
Sspon.01G0003560-1A, Sspon.01G0003560-2B, Sspon.01G0003560-3C, Sspon.01G0010470-1A, Sspon.01G0010470-2B, Sspon.01G0010470-2P, Sspon.01G0010470-3C, Sspon.01G0010470-3P, Sspon.01G0010470-4P, Sspon.01G0010470-5P, Sspon.01G0018350-1A, Sspon.01G0018350-2D, Sspon.01G0028330-1A, Sspon.01G0028330-1P, Sspon.01G0028330-2B, Sspon.01G0028330-3D, Sspon.01G0033290-1A, Sspon.01G0033290-1P, Sspon.01G0033290-2D, Sspon.01G0033290-2P, Sspon.01G0036240-1B, Sspon.01G0036240-1P, Sspon.01G0036240-2C, Sspon.01G0036240-3D, Sspon.01G0037440-1B,
Sspon.01G0043290-1B, Sspon.01G0043290-1T, Sspon.01G0043290-2C, Sspon.02G0003310-1A, Sspon.02G0009740-1A, Sspon.02G0009740-1P, Sspon.02G0009740-2B, Sspon.02G0009740-2P, Sspon.02G0009740-3C, Sspon.02G0009740-3P, Sspon.02G0009740-4D, Sspon.02G0013260-1A, Sspon.02G0013260-2C, Sspon.02G0013260-3D, Sspon.02G0013390-1A, Sspon.02G0013390-2B, Sspon.02G0013390-3C, Sspon.02G0013390-4D, Sspon.02G0016960-1A, Sspon.02G0016960-1P, Sspon.02G0016960-2B, Sspon.02G0016960-3C, Sspon.02G0016960-4D, Sspon.02G0023530-1A, Sspon.02G0023530-2B,
Sspon.02G0023530-3D, Sspon.02G0046520-1C, Sspon.02G0046520-2D, Sspon.03G0006450-1A, Sspon.03G0006450-2C, Sspon.03G0007110-1A, Sspon.03G0007110-2B, Sspon.03G0007110-3C, Sspon.03G0007110-4D, Sspon.03G0010980-1A, Sspon.03G0010980-2B, Sspon.03G0010980-3C, Sspon.03G0012860-1A, Sspon.03G0012860-2B, Sspon.03G0012860-3C, Sspon.04G0011170-1A, Sspon.04G0011170-1T, Sspon.04G0011170-2B, Sspon.04G0011170-3C, Sspon.04G0011170-4D, Sspon.04G0026010-1B, Sspon.04G0026010-2C, Sspon.04G0032940-1C, Sspon.04G0032940-2D, Sspon.04G0037110-1D,
Sspon.04G0037110-1P, Sspon.05G0005120-1A, Sspon.05G0005120-1P, Sspon.05G0005120-2B, Sspon.05G0005120-3D, Sspon.05G0016570-2B, Sspon.07G0003560-1A, Sspon.07G0003560-1P, Sspon.07G0003560-2B, Sspon.07G0003560-3D, Sspon.08G0007170-1A, Sspon.08G0007170-2B, Sspon.08G0007170-3C, Sspon.08G0007170-4D, Sspon.08G0007590-1A, Sspon.08G0007590-1P, Sspon.08G0007590-2B, Sspon.08G0007590-2P, Sspon.08G0007590-3C, Sspon.08G0020460-1B

RNA biosynthesis > transcriptional regulation > transcription factor (MADS/AGL) (145):
- Sspon.01G0001320-1A
- Sspon.01G0022390-1A
- Sspon.01G0022390-2B
- Sspon.01G0022390-3C
- Sspon.01G0022390-4D
- Sspon.01G0034370-1B
- Sspon.01G0034370-2D
- Sspon.01G0036060-1B
- Sspon.01G0036060-2C
- Sspon.01G0036060-3D
- Sspon.01G0049650-1B
- Sspon.01G0049650-2C
- Sspon.01G0051130-1C
- Sspon.01G0051130-2D
- Sspon.01G0055570-1C
- Sspon.01G0057130-1C
- Sspon.02G0003700-1A
- Sspon.02G0003700-2B
- Sspon.02G0010760-1A
- Sspon.02G0010760-1P
- Sspon.02G0010760-2B
- Sspon.02G0022280-1A
- Sspon.02G0022280-2B
- Sspon.02G0022280-3C
- Sspon.02G0024560-1A
- Sspon.02G0024560-2D
- Sspon.02G0024570-1A
- Sspon.02G0024570-2B
- Sspon.02G0024570-3D
- Sspon.02G0025650-2C
- Sspon.02G0027470-1A
- Sspon.02G0040830-1B
- Sspon.02G0040830-2C
- Sspon.02G0040830-3D
- Sspon.02G0040840-1B
- Sspon.02G0040840-2C
- Sspon.02G0040840-3D
- Sspon.02G0047540-1C
- Sspon.02G0047550-1C
- Sspon.02G0047550-2D
- Sspon.02G0051290-1C
- Sspon.03G0000550-1A
- Sspon.03G0000550-2B
- Sspon.03G0014040-2B
- Sspon.03G0014040-3C
- Sspon.03G0022550-1A
- Sspon.03G0022550-2B
- Sspon.03G0022550-3C
- Sspon.03G0025570-1B
- Sspon.03G0025570-2C
- Sspon.03G0028030-1B
- Sspon.03G0028370-1B
- Sspon.03G0028370-1P
- Sspon.03G0028370-2C
- Sspon.03G0034560-1B
- Sspon.03G0039460-1C
- Sspon.03G0039460-2D
- Sspon.03G0044180-1C
- Sspon.04G0002820-1A
- Sspon.04G0002820-2B
- Sspon.04G0002820-3C
- Sspon.04G0009690-1A
- Sspon.04G0009690-1P
- Sspon.04G0009690-2B
- Sspon.04G0009690-2P
- Sspon.04G0010710-1A
- Sspon.04G0010710-2D
- Sspon.04G0017380-1A
- Sspon.04G0017380-1T
- Sspon.04G0017380-2B
- Sspon.04G0017380-3C
- Sspon.04G0017670-1A
- Sspon.04G0017670-2B
- Sspon.04G0017670-3C
- Sspon.04G0031430-1C
- Sspon.04G0038010-1D
- Sspon.04G0038030-1D
- Sspon.05G0004790-1A
- Sspon.05G0004790-1P
- Sspon.05G0004790-2B
- Sspon.05G0004790-3D
- Sspon.05G0010640-1A
- Sspon.05G0010640-1P
- Sspon.05G0010640-2D
- Sspon.05G0025610-2C
- Sspon.06G0006010-2D
- Sspon.06G0012980-1A
- Sspon.06G0012980-1T
- Sspon.06G0012980-2B
- Sspon.06G0012980-4D
- Sspon.06G0016760-2B
- Sspon.06G0016760-3D
- Sspon.06G0022790-1B
- Sspon.06G0022790-2C
- Sspon.06G0022800-1B
- Sspon.06G0022800-2C
- Sspon.06G0026830-1T
- Sspon.06G0026830-2D
- Sspon.06G0026830-2T
- Sspon.06G0028490-1C
- Sspon.06G0028490-2D
- Sspon.06G0032960-1D
- Sspon.07G0001690-1A
- Sspon.07G0001690-2B
- Sspon.07G0001690-3D
- Sspon.07G0007640-1A
- Sspon.07G0007640-1P
- Sspon.07G0007640-2C
- Sspon.07G0007640-2P
- Sspon.07G0007640-3D
- Sspon.07G0011110-2B
- Sspon.07G0011110-3C
- Sspon.07G0011110-4D
- Sspon.07G0020430-1A
- Sspon.07G0020430-1T
- Sspon.07G0020440-1A
- Sspon.07G0020440-1T
- Sspon.07G0020440-2B
- Sspon.07G0020440-3D
- Sspon.07G0024730-2C
- Sspon.07G0024730-3D
- Sspon.07G0029920-1B
- Sspon.07G0029920-2D
- Sspon.07G0032830-1C
- Sspon.07G0032830-2D
- Sspon.08G0001640-1A
- Sspon.08G0001640-2C
- Sspon.08G0001640-3D
- Sspon.08G0004180-1A
- Sspon.08G0004180-2B
- Sspon.08G0004990-1A
- Sspon.08G0004990-2D
- Sspon.08G0011310-1A
- Sspon.08G0011310-2B
- Sspon.08G0011310-3D
- Sspon.08G0011530-1A
- Sspon.08G0011530-2B
- Sspon.08G0011530-3C
- Sspon.08G0014110-1A
- Sspon.08G0014110-2B
- Sspon.08G0014110-3D
- Sspon.08G0020590-1B
- Sspon.08G0020590-3D
- Sspon.08G0022050-1B
- Sspon.08G0029690-1D

RNA biosynthesis > transcriptional regulation > transcription factor (C2H2-ZF) (250):
Sspon.01G0036950-1B, Sspon.04G0006470-1P, Sspon.07G0006900-4D, Sspon.01G0012820-2B, Sspon.03G0002050-3C, Sspon.06G0004140-2D, Sspon.08G0005910-3C, Sspon.08G0005910-2B, Sspon.05G0018580-1A, Sspon.04G0023870-1B, Sspon.03G0012720-1A, Sspon.06G0027650-1B, Sspon.02G0013620-1P, Sspon.01G0012820-4D, Sspon.08G0012110-1P, Sspon.06G0004990-2C, Sspon.01G0029810-1P, Sspon.02G0036080-2D, Sspon.02G0042430-2C, Sspon.06G0028930-1C, Sspon.02G0011780-4D, Sspon.01G0051320-1T, Sspon.03G0039960-1C, Sspon.03G0003150-2C, Sspon.07G0006900-2B,
Sspon.02G0013620-1A, Sspon.02G0024790-2C, Sspon.08G0017640-1B, Sspon.03G0002050-1A, Sspon.06G0028930-2D, Sspon.02G0039330-1B, Sspon.07G0027050-2D, Sspon.03G0004460-1A, Sspon.01G0012840-3C, Sspon.01G0028770-1A, Sspon.01G0028770-4D, Sspon.03G0027330-2C, Sspon.06G0004080-1A, Sspon.03G0002050-4D, Sspon.05G0010710-3C, Sspon.02G0034380-2C, Sspon.03G0044130-2D, Sspon.01G0007060-2C, Sspon.04G0000260-1P, Sspon.01G0005330-1A, Sspon.06G0027640-2D, Sspon.05G0004330-2B, Sspon.05G0014580-1A, Sspon.03G0004460-3C, Sspon.05G0010710-1A,
Sspon.01G0012840-4D, Sspon.05G0020130-2C, Sspon.05G0010710-4D, Sspon.02G0011780-1A, Sspon.02G0018490-2D, Sspon.02G0011780-2B, Sspon.06G0028930-1P, Sspon.01G0045270-2C, Sspon.02G0050550-1C, Sspon.02G0029730-1A, Sspon.01G0032120-1P, Sspon.08G0005910-1T, Sspon.02G0039380-1P, Sspon.01G0010800-1A, Sspon.02G0013620-2P, Sspon.02G0034330-2C, Sspon.01G0018340-2C, Sspon.01G0032170-1A, Sspon.06G0027620-2C, Sspon.05G0015210-3C, Sspon.02G0042420-1P, Sspon.02G0034330-1B, Sspon.04G0023910-2C, Sspon.06G0027640-1B, Sspon.08G0012110-3P,
Sspon.01G0026370-2B, Sspon.02G0029820-3C, Sspon.01G0010810-2B, Sspon.01G0031260-2B, Sspon.05G0018580-2B, Sspon.08G0012110-4D, Sspon.02G0034330-1P, Sspon.02G0007950-1A, Sspon.01G0051320-1P, Sspon.02G0013620-3C, Sspon.01G0036120-2C, Sspon.05G0004330-1A, Sspon.01G0012840-2B, Sspon.01G0018340-1P, Sspon.01G0005080-1P, Sspon.02G0034570-3D, Sspon.03G0019640-2C, Sspon.08G0017640-3D, Sspon.01G0028770-2B, Sspon.05G0015210-2B, Sspon.03G0044550-1P, Sspon.01G0005080-2P, Sspon.03G0039920-1C, Sspon.01G0007270-1P, Sspon.04G0006470-1A,
Sspon.02G0011780-3C, Sspon.01G0041110-1P, Sspon.04G0006470-4D, Sspon.01G0005330-2B, Sspon.01G0031260-1P, Sspon.01G0029810-4D, Sspon.05G0014670-3D, Sspon.01G0026370-3C, Sspon.04G0023910-1B, Sspon.03G0002050-2B, Sspon.03G0012720-2B, Sspon.01G0010810-1A, Sspon.07G0006900-1A, Sspon.01G0029810-1A, Sspon.07G0029280-1B, Sspon.03G0019640-1A, Sspon.02G0034570-2C, Sspon.01G0041110-2C, Sspon.02G0029820-4D, Sspon.01G0005080-3D, Sspon.02G0004030-2C, Sspon.01G0018340-1A, Sspon.04G0023910-3D, Sspon.01G0031260-1T, Sspon.04G0031800-1C,
Sspon.03G0027330-1B, Sspon.06G0004990-1A, Sspon.02G0029820-2B, Sspon.01G0005080-1A, Sspon.01G0005330-1T, Sspon.02G0039330-1P, Sspon.02G0042420-1B, Sspon.01G0012820-1A, Sspon.02G0034570-1B, Sspon.04G0006470-2B, Sspon.04G0016810-3D, Sspon.01G0005080-2B, Sspon.04G0026250-1B, Sspon.05G0020130-1A, Sspon.01G0036950-2C, Sspon.08G0012110-1A, Sspon.01G0045270-1B, Sspon.04G0031800-2D, Sspon.03G0012720-3C, Sspon.05G0005740-2C, Sspon.07G0037790-1P, Sspon.08G0018490-3D, Sspon.01G0012840-1A, Sspon.01G0041110-1B, Sspon.06G0004140-1A,
Sspon.03G0003150-1A, Sspon.01G0007270-1A, Sspon.02G0011780-1P, Sspon.02G0039380-2D, Sspon.05G0014580-2B, Sspon.01G0047720-1B, Sspon.01G0012840-1P, Sspon.01G0007060-1A, Sspon.01G0036110-2D, Sspon.04G0011200-2D, Sspon.08G0018490-2C, Sspon.04G0000260-1A, Sspon.07G0027050-1B, Sspon.05G0039610-1D, Sspon.08G0012110-2B, Sspon.03G0019640-3D, Sspon.04G0000260-3D, Sspon.08G0012110-2P, Sspon.01G0029810-2P, Sspon.05G0015210-4D, Sspon.05G0010710-2B, Sspon.01G0051320-1C, Sspon.03G0001580-2D, Sspon.02G0004030-1A, Sspon.05G0005740-1A,
Sspon.07G0037790-1D, Sspon.02G0034380-1B, Sspon.04G0016810-1A, Sspon.04G0023870-2C, Sspon.02G0029730-2C, Sspon.05G0015210-1A, Sspon.04G0023930-2D, Sspon.02G0039330-2C, Sspon.05G0009710-1A, Sspon.04G0011200-1A, Sspon.06G0004080-2C, Sspon.07G0006900-3C, Sspon.02G0039330-3D, Sspon.04G0006470-3C, Sspon.08G0012110-3C, Sspon.03G0019640-1P, Sspon.04G0036430-1D, Sspon.04G0016810-2C, Sspon.01G0007270-2C, Sspon.01G0029810-3C, Sspon.05G0005740-3D, Sspon.02G0013620-3P, Sspon.04G0006470-2P, Sspon.01G0028770-3C, Sspon.01G0032120-2B,
Sspon.02G0007950-2B, Sspon.02G0039380-1B, Sspon.03G0044130-1C, Sspon.02G0018550-3C, Sspon.01G0010800-2D, Sspon.01G0036120-1B, Sspon.05G0014670-2B, Sspon.01G0031260-3D, Sspon.02G0039330-2P, Sspon.02G0011780-2P, Sspon.02G0059950-1D, Sspon.06G0004990-2P, Sspon.08G0017640-2C, Sspon.02G0013620-2B, Sspon.01G0026370-1A, Sspon.02G0036000-2D, Sspon.02G0024790-1A, Sspon.08G0005910-4D, Sspon.02G0042420-2C, Sspon.02G0011780-4P, Sspon.03G0001580-1A, Sspon.03G0044550-1D, Sspon.01G0012860-2D, Sspon.01G0057040-1C, Sspon.04G0036430-1P,
Sspon.01G0012820-3C, Sspon.02G0018490-1A, Sspon.01G0012860-1A, Sspon.08G0005910-1A, Sspon.01G0032120-3D, Sspon.01G0005330-3D, Sspon.06G0027630-1B, Sspon.02G0011780-3P, Sspon.06G0004990-3D, Sspon.01G0026370-4D, Sspon.02G0036080-1B, Sspon.03G0044130-1P, Sspon.07G0029280-1T, Sspon.03G0004460-2B, Sspon.04G0006470-3P, Sspon.01G0029810-2B, Sspon.01G0031260-1A, Sspon.01G0032120-1A, Sspon.02G0013620-4D, Sspon.04G0016810-1P, Sspon.04G0000260-2C, Sspon.06G0004990-1P, Sspon.05G0014670-1A, Sspon.04G0023930-1B, Sspon.02G0029820-1A

RNA biosynthesis > transcriptional regulation > transcription factor (C3H-ZF) (114):
- Sspon.01G0008740-1A
- Sspon.01G0008740-1P
- Sspon.01G0008740-2B
- Sspon.01G0008740-2P
- Sspon.01G0008740-3C
- Sspon.01G0008740-4D
- Sspon.01G0013170-1A
- Sspon.01G0013170-2B
- Sspon.01G0013170-3C
- Sspon.01G0017810-1A
- Sspon.01G0017810-2D
- Sspon.01G0056480-1C
- Sspon.01G0056480-1P
- Sspon.02G0000890-2D
- Sspon.02G0004380-1A
- Sspon.02G0004390-1A
- Sspon.02G0004390-2B
- Sspon.02G0004390-3D
- Sspon.02G0008000-1A
- Sspon.02G0008000-2D

Identifier: 15.5
Parent bin: RNA biosynthesis
Child terms with annotated genes: RNA biosynthesis > transcriptional regulation > C2C2 transcription factor superfamily (263); RNA biosynthesis > transcriptional regulation > transcription factor (E2F) (20); RNA biosynthesis > transcriptional regulation > transcription factor (EIL) (18); RNA biosynthesis > transcriptional regulation > transcription factor (GRAS) (190); RNA biosynthesis > transcriptional regulation > transcription factor (HSF) (95); RNA biosynthesis > transcriptional regulation > transcription factor (MADS/AGL) (145); RNA biosynthesis > transcriptional regulation > transcription factor (C2H2-ZF) (250); RNA biosynthesis > transcriptional regulation > transcription factor (C3H-ZF) (114); RNA biosynthesis > transcriptional regulation > transcription factor (NAC) (350); RNA biosynthesis > transcriptional regulation > transcription factor (SBP) (49); RNA biosynthesis > transcriptional regulation > transcription factor (TCP) (57); RNA biosynthesis > transcriptional regulation > MYB  transcription factor superfamily (617); RNA biosynthesis > transcriptional regulation > transcription factor (Trihelix) (61); RNA biosynthesis > transcriptional regulation > transcription factor (TUB) (40); RNA biosynthesis > transcriptional regulation > WRKY transcription factor activity (304); RNA biosynthesis > transcriptional regulation > transcription factor (ARR-B) (22); RNA biosynthesis > transcriptional regulation > transcription factor (AS2/LOB) (88); RNA biosynthesis > transcriptional regulation > transcription factor (ARID) (10); RNA biosynthesis > transcriptional regulation > transcription factor (CAMTA) (23); RNA biosynthesis > transcriptional regulation > transcription factor (ELF3) (5); RNA biosynthesis > transcriptional regulation > transcription factor (GeBP) (24); RNA biosynthesis > transcriptional regulation > transcription factor (PHD) (24); RNA biosynthesis > transcriptional regulation > Homeobox  transcription factor superfamily (315); RNA biosynthesis > transcriptional regulation > transcription factor (bHLH) (495); RNA biosynthesis > transcriptional regulation > transcription factor (S1Fa) (3); RNA biosynthesis > transcriptional regulation > transcription factor (BBR/BPC) (14); RNA biosynthesis > transcriptional regulation > transcription factor (BSD) (33); RNA biosynthesis > transcriptional regulation > transcription factor (VOZ) (8); RNA biosynthesis > transcriptional regulation > transcription factor (OFP) (73); RNA biosynthesis > transcriptional regulation > phosphatase-type transcription factor (DBP) (24); RNA biosynthesis > transcriptional regulation > transcription factor (BZR) (26); RNA biosynthesis > transcriptional regulation > transcription factor (LFY) (2); RNA biosynthesis > transcriptional regulation > transcription factor (LIM) (16); RNA biosynthesis > transcriptional regulation > bZIP  transcription factor superfamily (252); RNA biosynthesis > transcriptional regulation > transcription factor (HRT) (2); RNA biosynthesis > transcriptional regulation > transcription factor (PLATZ) (36); RNA biosynthesis > transcriptional regulation > transcription factor (ULT) (2); RNA biosynthesis > transcriptional regulation > transcription factor (TIFY) (43); RNA biosynthesis > transcriptional regulation > transcription factor (FRS/FRF) (89); RNA biosynthesis > transcriptional regulation > transcription factor (SRS) (21); RNA biosynthesis > transcriptional regulation > transcription factor (HUA2) (9); RNA biosynthesis > transcriptional regulation > transcription factor (DPB3) (4); RNA biosynthesis > transcriptional regulation > NF-Y transcription factor complex (66); RNA biosynthesis > transcriptional regulation > B3  transcription factor superfamily (157); RNA biosynthesis > transcriptional regulation > GRF-GIF transcription factor complex (40); RNA biosynthesis > transcriptional regulation > transcriptional repression (78); RNA biosynthesis > transcriptional regulation > transcriptional co-activator (BET/GTE) (39); RNA biosynthesis > transcriptional regulation > transcriptional co-activator (P15) (2); RNA biosynthesis > transcriptional regulation > transcriptional co-regulator (Pirin) (14); RNA biosynthesis > transcriptional regulation > NIN-like  transcription factor superfamily (32); RNA biosynthesis > transcriptional regulation > AP2/ERF  transcription factor superfamily (227); RNA biosynthesis > transcriptional regulation > AHL transcription factor superfamily (66); RNA biosynthesis > transcriptional regulation > transcription factor (TCX/CPP) (17)
